Organism: Selaginella moellendorffii
Source: MapMan bin assignment (PLAZA 5.0)

Genes assigned to this bin (1):
- SMO165G0003

MapMan bin: Protein modification > targeting peptide maturation > endomembrane system > SPC endoplasmic signal peptidase complex > catalytic component SEC11
Identifier: 18.11.1.1.1
Parent bin: Protein modification > targeting peptide maturation > endomembrane system > SPC endoplasmic signal peptidase complex
